Regulon: Solyc05g026180.1 targets
Species: Solanum lycopersicum
Database: PlantRegMap
Method: promoter motif matches that lie in conserved elements or pass the FunTFBS conservation filter

Targets with a functional binding site (FunTFBS) (29):
CRF6, IAA5, Solyc01g059920.2, Solyc01g060260.2, Solyc01g106280.2, Solyc01g111710.2, Solyc02g090920.2, Solyc02g091060.1, Solyc03g114700.1, Solyc05g005450.1, Solyc05g006370.1, Solyc05g013820.2, Solyc05g053050.1, Solyc06g060300.1, Solyc06g069470.2, Solyc07g039640.1, Solyc08g074740.2, Solyc08g075540.2, Solyc09g014300.2, Solyc09g015410.1, Solyc09g074760.1, Solyc09g075970.2, Solyc09g098230.2, Solyc11g066050.1, Solyc12g005870.1,
Solyc12g010190.1, Solyc12g042170.1, Solyc12g044770.1, Solyc12g100000.1

Targets with a motif in a conserved element (145):
Solyc10g008540.2, Solyc01g058170.2, Solyc11g068830.1, Solyc08g080450.1, Solyc01g017500.1, Solyc10g044900.1, Solyc03g033730.1, Solyc02g083600.2, Solyc08g062500.2, Solyc07g053870.2, Solyc02g093840.2, Solyc08g006020.2, Solyc01g090840.2, Solyc05g008400.2, Solyc02g092890.1, Solyc08g007630.1, Solyc06g009680.2, Solyc06g053670.1, Solyc02g014190.2, Solyc02g087100.1, Solyc03g122170.2, Solyc07g005840.2, Solyc06g060870.1, Solyc01g110500.2, Solyc02g061750.1,
Solyc11g012750.1, tft8, Solyc03g082980.2, Solyc01g109850.2, Solyc06g007730.1, Solyc03g112950.2, Solyc01g056930.1, Solyc11g065810.1, Solyc04g054760.2, Solyc02g092480.2, Solyc05g005150.1, Solyc01g068550.2, Solyc03g097020.2, Solyc08g044250.1, Solyc09g014160.1, Solyc01g087020.2, Solyc03g120800.2, Solyc06g076290.1, Solyc10g005660.2, Solyc01g087060.2, Solyc08g061350.1, Solyc11g072190.1, Solyc11g007160.1, Solyc03g117970.2, Solyc03g006500.2,
Solyc09g091410.1, Solyc02g078290.2, Solyc04g074490.2, FZY3, Solyc10g081950.1, Solyc07g039440.1, Solyc09g082670.2, Solyc10g052830.1, Solyc04g058180.2, Solyc02g089380.1, Solyc10g074940.1, Solyc07g042730.2, Solyc10g081060.1, Solyc06g082660.2, Solyc08g061340.1, Solyc08g078140.2, Solyc02g089390.1, Solyc05g051620.2, Solyc01g109230.2, Solyc06g072690.1, Solyc07g042740.2, Solyc01g107460.2, Solyc11g012670.1, Solyc02g093000.2, Solyc04g005330.2,
Solyc02g085260.1, Solyc03g045010.1, Solyc03g007430.2, Solyc10g085130.1, TCP5, Solyc03g118800.2, Solyc12g027850.1, Solyc02g080360.1, Solyc01g088340.1, Solyc06g036660.1, Solyc11g039650.1, Solyc09g091050.2, Solyc08g045850.2, Solyc08g075100.2, HWS, Solyc01g094150.2, Solyc12g036590.1, Solyc12g044750.1, Solyc08g044410.1, FZY, Solyc01g088650.2, Solyc02g089980.2, Solyc11g011390.1, Solyc10g045770.1, Solyc06g010240.1,
Solyc08g065460.1, Solyc12g027560.1, Solyc06g076310.1, Solyc02g082080.1, Solyc02g084680.2, Solyc03g111640.2, Solyc04g079590.2, Solyc08g076810.2, Solyc04g076470.1, Solyc11g069700.1, Solyc04g071130.1, Solyc12g040250.1, Solyc02g079170.2, Solyc02g089420.1, Solyc01g102680.2, Solyc01g068060.2, Solyc02g085280.1, Solyc08g016350.1, Solyc02g085290.2, Solyc02g085600.1, Solyc01g091530.2, Solyc11g010200.1, Solyc04g009270.2, Dem2, Solyc10g084360.1,
Solyc08g075150.2, Solyc12g027880.1, Solyc05g024180.2, Solyc04g074080.2, Solyc06g033910.1, Solyc04g079740.2, Solyc10g084350.1, Solyc01g081590.2, Solyc06g053750.2, Solyc01g087490.2, Solyc05g041230.1, Solyc02g036370.2, Solyc01g090870.1, Solyc02g077470.2, Solyc10g079170.1, HSD1, Solyc01g086720.2, Solyc08g079530.2, Solyc01g100840.2, Solyc06g008340.2
